DTTP biosynthesis in Kibdelosporangium aridum

Class: Pyrimidine metabolism. Proteins placed by automatic annotation (unreviewed entries).

Member: thymidylate synthase (FAD) (EC 2.1.1.148). Genes: thyX (SAMN05661093_04729, A0A1Y5XSB9)
  dUMP + (6R)-5,10-methylene-5,6,7,8-tetrahydrofolate + NADPH + H(+) = dTMP + (6S)-5,6,7,8-tetrahydrofolate + NADP(+) [RHEA:29043]
